A KEGG organism pathway
Organism: Nostoc edaphicum (Prokaryotes > Bacteria > Cyanobacteriota > Nostoc)
Derived from the reference map by orthology, which does not show that the pathway is active here.

Reaction sequence 1
Step 1: 3-Methyl-2-oxobutanoic acid + Acetyl-CoA => alpha-Isopropylmalate. alpha-Isopropylmalate + CoA <=> Acetyl-CoA + 3-Methyl-2-oxobutanoic acid + H2O (R01213, EC 2.3.3.13). Catalysed by 2-isopropylmalate synthase: cimA (HUN01_13435), HUN01_18635.
Step 2: alpha-Isopropylmalate <=> (2R,3S)-3-Isopropylmalate. alpha-Isopropylmalate <=> 2-Isopropylmaleate + H2O (R03968, EC 4.2.1.33). Catalysed by 3-isopropylmalate/(R)-2-methylmalate dehydratase large subunit: leuC (HUN01_20200); 3-isopropylmalate/(R)-2-methylmalate dehydratase small subunit: leuD (HUN01_20195). Then: (2R,3S)-3-Isopropylmalate <=> 2-Isopropylmaleate + H2O (R04001, EC 4.2.1.33). Catalysed by 3-isopropylmalate/(R)-2-methylmalate dehydratase large subunit: leuC; 3-isopropylmalate/(R)-2-methylmalate dehydratase small subunit: leuD.
Step 3: (2R,3S)-3-Isopropylmalate => 4-Methyl-2-oxopentanoate. (2R,3S)-3-Isopropylmalate + NAD+ <=> (2S)-2-Isopropyl-3-oxosuccinate + NADH + H+ (R04426, EC 1.1.1.85). Catalysed by 3-isopropylmalate dehydrogenase: leuB (HUN01_16505). Then: 4-Methyl-2-oxopentanoate + CO2 <=> (2S)-2-Isopropyl-3-oxosuccinate (R01652). Non-enzymatic.

Reaction sequence 2 (genes listed for only part of it)
Step 1: Pyruvate => (S)-2-Acetolactate. (S)-2-Acetolactate + CO2 <=> 2 Pyruvate (R00226, EC 2.2.1.6). Catalysed by acetolactate synthase I/II/III large subunit: HUN01_07830, ilvB (HUN01_31975); acetolactate synthase I/III small subunit: ilvN (HUN01_29005).
Step 2: (S)-2-Acetolactate <=> 3-Hydroxy-3-methyl-2-oxobutanoic acid (R05071, EC 1.1.1.86). Catalysed by ketol-acid reductoisomerase: ilvC (HUN01_13970).
Step 3: 3-Hydroxy-3-methyl-2-oxobutanoic acid <=> (R)-2,3-Dihydroxy-3-methylbutanoate. (R)-2,3-Dihydroxy-3-methylbutanoate + NADP+ <=> 3-Hydroxy-3-methyl-2-oxobutanoic acid + NADPH + H+ (R04440, EC 1.1.1.86). Catalysed by ketol-acid reductoisomerase: ilvC.
- Alternative to steps 2-3: (S)-2-Acetolactate => (R)-2,3-Dihydroxy-3-methylbutanoate. (R)-2,3-Dihydroxy-3-methylbutanoate + NADP+ <=> (S)-2-Acetolactate + NADPH + H+ (R04439, EC 1.1.1.86). Catalysed by ketol-acid reductoisomerase: ilvC.
Step 4: (R)-2,3-Dihydroxy-3-methylbutanoate => 3-Methyl-2-oxobutanoic acid. (R)-2,3-Dihydroxy-3-methylbutanoate <=> 3-Methyl-2-oxobutanoic acid + H2O (R04441, EC 4.2.1.9). Catalysed by dihydroxy-acid dehydratase: ilvD (HUN01_15365), ilvD (HUN01_32855).
Step 5: 3-Methyl-2-oxobutanoic acid => L-Valine. Reaction R01214. No gene is listed for this step.
Step 6: New starting compound: 2-Oxobutanoate => (S)-2-Aceto-2-hydroxybutanoate. Pyruvate + 2-Oxobutanoate <=> (S)-2-Aceto-2-hydroxybutanoate + CO2 (R08648, EC 2.2.1.6). Catalysed by acetolactate synthase I/II/III large subunit: HUN01_07830, ilvB; acetolactate synthase I/III small subunit: ilvN.
Step 7: (S)-2-Aceto-2-hydroxybutanoate <=> (R)-3-Hydroxy-3-methyl-2-oxopentanoate (R05069, EC 1.1.1.86). Catalysed by ketol-acid reductoisomerase: ilvC.
Step 8: (R)-3-Hydroxy-3-methyl-2-oxopentanoate <=> (R)-2,3-Dihydroxy-3-methylpentanoate. (R)-2,3-Dihydroxy-3-methylpentanoate + NADP+ <=> (R)-3-Hydroxy-3-methyl-2-oxopentanoate + NADPH + H+ (R05068, EC 1.1.1.86). Catalysed by ketol-acid reductoisomerase: ilvC.
Step 9: (R)-2,3-Dihydroxy-3-methylpentanoate => (S)-3-Methyl-2-oxopentanoic acid. (R)-2,3-Dihydroxy-3-methylpentanoate <=> (S)-3-Methyl-2-oxopentanoic acid + H2O (R05070, EC 4.2.1.9). Catalysed by dihydroxy-acid dehydratase: ilvD.
Step 10: (S)-3-Methyl-2-oxopentanoic acid => L-Isoleucine. Reaction R02199. No gene is listed for this step.

Reaction sequence 3 (genes listed for only part of it)
Step 1: Pyruvate => (R)-2-Methylmalate. Reaction R07399. No gene is listed for this step.
Step 2: (R)-2-Methylmalate => 2-Methylmaleate. (R)-2-Methylmalate <=> 2-Methylmaleate + H2O (R03896, EC 4.2.1.35). Catalysed by 3-isopropylmalate/(R)-2-methylmalate dehydratase large subunit: leuC; 3-isopropylmalate/(R)-2-methylmalate dehydratase small subunit: leuD.
Step 3: 2-Methylmaleate => D-erythro-3-Methylmalate. 2-Methylmaleate + H2O <=> D-erythro-3-Methylmalate (R03898, EC 4.2.1.35). Catalysed by 3-isopropylmalate/(R)-2-methylmalate dehydratase large subunit: leuC; 3-isopropylmalate/(R)-2-methylmalate dehydratase small subunit: leuD.
Step 4: D-erythro-3-Methylmalate => 2-Oxobutanoate. 2-Oxobutanoate + CO2 + NADH + H+ <=> D-erythro-3-Methylmalate + NAD+ (R00994, EC 1.1.1.85). Catalysed by 3-isopropylmalate dehydrogenase: leuB.

Further reactions
- L-Threonine => 2-Oxobutanoate. L-Threonine <=> 2-Oxobutanoate + Ammonia (R00996, EC 4.3.1.19). Catalysed by threonine dehydratase: ilvA (HUN01_11740).
- 3-Methyl-2-oxobutanoic acid <=> L-Valine. L-Valine + Pyruvate <=> 3-Methyl-2-oxobutanoic acid + L-Alanine (R01215, EC 2.6.1.66). Catalysed by valine--pyruvate aminotransferase: HUN01_32130.
- 3-Methyl-2-oxobutanoic acid => L-Valine. L-Valine + H2O + NAD+ <=> 3-Methyl-2-oxobutanoic acid + Ammonia + NADH + H+ (R01434, EC 1.4.1.9). Catalysed by leucine dehydrogenase: scyB (HUN01_30095).
- (S)-3-Methyl-2-oxopentanoic acid => L-Isoleucine. L-Isoleucine + NAD+ + H2O <=> (S)-3-Methyl-2-oxopentanoic acid + Ammonia + NADH + H+ (R02196, EC 1.4.1.9). Catalysed by leucine dehydrogenase: scyB.
- L-Leucine <=> 4-Methyl-2-oxopentanoate. L-Leucine + H2O + NAD+ <=> 4-Methyl-2-oxopentanoate + Ammonia + NADH + H+ (R01088, EC 1.4.1.9). Catalysed by leucine dehydrogenase: scyB.

The pathway described above: Valine, leucine and isoleucine biosynthesis - Nostoc edaphicum
KEGG pathway ned00290
Class: Metabolism > Amino acid metabolism

Modules complete in this genome
- Leucine biosynthesis, 2-oxoisovalerate => 2-oxoisocaproate (M00432)
